EMBL GEMs Thermosulfurimonas dismutans S95: Exchange and demand reactions
Organism: Thermosulfurimonas dismutans S95
110 reactions.

Boundary reactions, extracellular space, both ways: H2O; H+; 2-Phosphoglycolate; L-Leucine; 3-Methylbutanoic acid; Chloride; 5-Methylthio-D-ribose; L-Arabinose; Alpha-L-Arabinan (3 subunits); Acetaldehyde; Acetate; Phosphate; Ammonium; 2-Oxoglutarate; L-Malate; D-Alanyl-D-alanine; L-Arginine; AMP; Cys-Gly; Maltose; D Arabinose; Fe3+; L-Aspartate; Potassium; Methanol; Butyrate (n-C4:0); Benzoate; Calcium; Cellulose (n=4 repeating units); Chorismate; Citrate; Magnesium; Mn2+; Co2+; Zinc; Succinate; CO2; Cu2+; Cu+; O2; L-Glutamate; Decanoate (n-C10:0); Dodecanoate (n-C12:0); Dimethyl sulfide; Dimethyl sulfoxide; Deoxyribose; Celluose (n=500 repeating units, beta-1,4 glc); Hexadecanoate (n-C16:0); Hexadecenoate (n-C16:1); Octadecanoate (n-C18:0); Octadecenoate (n-C18:1); Tetradecanoate (n-C14:0); Ethanolamine; Ethanol; H2; Fe2+; D-Fructose; Fumarate; Sn-Glycero-3-phosphoethanolamine; Reduced glutathione; D-Glucuronate 1-phosphate; D-Glucuronate; Beta-1,3/1,4-glucan (Barley, n=1500, Glc beta1->3,4 Glc); Beta-1,3/1,4-glucan (Barley, n=6, Glc beta1->3,4 Glc); Beta-1,3/1,4-glucan (Barley, n=4, Glc beta1->3,4 Glc); Glycerol 3-phosphate; Glycerol; 4-Amino-4-deoxy-L-arabinose modified core oligosaccharide lipid A (G. metallireducens, variant 1); 4-Amino-4-deoxy-L-arabinose modified core oligosaccharide lipid A (G. metallireducens, variant 2); Guanine; Hydrogen sulfide; Protoheme; 4-Hydroxyphenylacetate; Hypoxanthine; Isobutyrate; Indole 3 acetaldehyde; L-Isoleucine; Myo-Inositol; KDO(2)-lipid IV(A); KDO(2)-lipid (A); D-Mannose 1-phosphate; L-Methionine; Molybdate; Undecaprenyl diphosphate; Nitrogen; Nitrite; Nitrate; Nitric oxide; Undecaprenyl diphosphate galactose-rhamnose-mannose-abequose-acetyl; Octanoate (n-C8:0); Phenylacetic acid; Propionate (n-C3:0); Pyruvate; Sulfate; L-Valine; Ribitol; Spermidine; Urea; Sulfite; Sulfur; Thiamin; Thymine; Toluene; Thiosulfate; Tetradecenoate (n-C14:1); Undecaprenyl phosphate.
Boundary reactions, cytosol, leaves the system: 4-Hydroxy-benzyl alcohol; 5'-deoxyribose; Bis-molybdopterin guanine dinucleotide; Siroheme.